A KEGG organism pathway
Organism: Dyella telluris (Prokaryotes > Bacteria > other Gammaproteobacteria > Dyella)
Derived from the reference map by orthology, which does not show that the pathway is active here.

[Reaction sequence 1]
Step 1: L-Tyrosine <=> 3-(4-Hydroxyphenyl)pyruvate. L-Tyrosine + 2-Oxoglutarate <=> 3-(4-Hydroxyphenyl)pyruvate + L-Glutamate (R00734, EC 2.6.1.1, 2.6.1.57, 2.6.1.9). Catalysed by aspartate aminotransferase: H8F01_02255; histidinol-phosphate aminotransferase: hisC (H8F01_01195); aromatic-amino-acid transaminase: H8F01_08985.
Step 2: 3-(4-Hydroxyphenyl)pyruvate => Homogentisate. 3-(4-Hydroxyphenyl)pyruvate + Oxygen <=> Homogentisate + CO2 (R02521, EC 1.13.11.27). Catalysed by 4-hydroxyphenylpyruvate dioxygenase: hppD (H8F01_06490).
Step 3: Homogentisate => 4-Maleylacetoacetate. Homogentisate + Oxygen <=> 4-Maleylacetoacetate (R02519, EC 1.13.11.5). Catalysed by homogentisate 1,2-dioxygenase: H8F01_06480.
Step 4: 4-Maleylacetoacetate <=> 4-Fumarylacetoacetate (R03181, EC 5.2.1.2). Catalysed by maleylacetoacetate isomerase: maiA (H8F01_06395).
Step 5: 4-Fumarylacetoacetate => Acetoacetate + Fumarate. Acetoacetate + Fumarate <=> 4-Fumarylacetoacetate + H2O (R01364, EC 3.7.1.2). Catalysed by fumarylacetoacetate (FAA) hydrolase: H8F01_06475.

[Further reactions]
* 3-Fumarylpyruvate => Pyruvate + Fumarate. 3-Fumarylpyruvate + H2O <=> Fumarate + Pyruvate (R01085, EC 3.7.1.20). Catalysed by fumarylpyruvate hydrolase: H8F01_12815.
* 3,4-Dihydroxyphenylethyleneglycol <=> 3,4-Dihydroxymandelaldehyde. 3,4-Dihydroxyphenylethyleneglycol + NAD+ <=> 3,4-Dihydroxymandelaldehyde + NADH + H+ (R04880, EC 1.1.1.1). Catalysed by S-(hydroxymethyl)glutathione dehydrogenase / alcohol dehydrogenase: H8F01_18710; alcohol dehydrogenase, propanol-preferring: adhP (H8F01_02600), H8F01_12045.

The pathway described above: Tyrosine metabolism - Dyella telluris
KEGG pathway dtl00350
Class: Metabolism > Amino acid metabolism

[Modules complete in this genome]
* Tyrosine degradation, tyrosine => homogentisate (M00044)
